Bacillus subtilis PY79

Carbohydrate-active enzymes of this genome, by CAZy family (locus or protein name [GenBank protein]).
Taxonomy ID: 1415167
Lineage: cellular organisms; Bacteria; Bacillati; Bacillota; Bacilli; Caryophanales; Bacillaceae; Bacillus; Bacillus subtilis group; Bacillus subtilis
Glycoside Hydrolases (GH) in 49 proteins; GlycosylTransferases (GT) in 43 proteins; Polysaccharide Lyases (PL) in 7 proteins; Carbohydrate Esterases (CE) in 11 proteins; Carbohydrate-Binding Modules (CBM) in 24 proteins

GH1
  U712_19855 [AHA79898.1]
  U712_02925 [AHA76536.1]
  U712_20295 [AHA79986.1]
  U712_01765 [AHA76307.1]
GH3
  U712_00850 [AHA76124.1]
GH4
  U712_03600 [AHA76669.1]
  U712_04145 [AHA76777.1]
  U712_15040 [AHA78946.1]
  U712_19480 [AHA79824.1]
GH5+CBM3
  U712_09550 [AHA77853.1]
GH11
  U712_09915 [AHA77926.1]
GH13
  U712_03955 [AHA76739.1]
  U712_17300 [AHA79392.1]
  U712_01465 [AHA76247.1]
  U712_15570 [AHA79052.1]
GH13+CBM26
  U712_01565 [AHA76267.1]
GH16
  U712_19750 [AHA79877.1]
GH18
  U712_17020 [AHA79338.1]
  U712_07215 (fragment) [AHA77388.1]
  U712_07220 (fragment) [AHA77389.1]
GH23
  U712_05955 [AHA77138.1]
  U712_10075 [AHA77958.1]
GH26
  U712_02945 [AHA76540.1]
GH30
  U712_09560 [AHA77855.1]
GH32
  U712_17250 [AHA79382.1]
  U712_19185 [AHA79766.1]
GH32+CBM66
  U712_13270 [AHA78592.1]
GH42
  U712_03575 [AHA76664.1]
  U712_17080 [AHA79350.1]
GH43
  U712_19890 [AHA79905.1]
  U712_14250 [AHA78788.1]
GH43+CBM6
  U712_09565 (fragment) [AHA77856.1]
GH43+CBM91
  U712_09230 [AHA77789.1]
GH46
  U712_13195 [AHA78577.1]
GH51
  U712_14090 [AHA78756.1]
  U712_14205 [AHA78779.1]
GH53
  U712_17075 [AHA79349.1]
GH65
  U712_17305 [AHA79393.1]
GH68
  U712_17245 [AHA79381.1]
GH73
  U712_15460 [AHA79030.1]
  U712_17960 [AHA79523.1]
GH105
  U712_14955 [AHA78929.1]
  U712_03535 [AHA76656.1]
GH171
  U712_00845 [AHA76123.1]
GT1
  U712_06330 [AHA77213.1]
  U712_10235 [AHA77990.1]
  U712_02860 [AHA76523.1]
GT2
  U712_10445 [AHA78032.1]
  U712_06995 [AHA77345.1]
  U712_17180 [AHA79370.1]
  U712_03695 [AHA76687.1]
  U712_17155 [AHA79365.1]
  U712_19110 [AHA79751.1]
  U712_04375 [AHA76823.1]
  U712_06720 [AHA77290.1]
  U712_17165 [AHA79367.1]
  U712_17900 [AHA79512.1]
  U712_19155 [AHA79760.1]
  U712_17905 [AHA79513.1]
  U712_17825 [AHA79497.1]
GT4
  U712_17185 [AHA79371.1]
  U712_15355 [AHA79009.1]
  U712_15340 [AHA79006.1]
  U712_17175 [AHA79369.1]
  U712_10880 [AHA78119.1]
  U712_17820 [AHA79496.1]
  U712_17935 [AHA79518.1]
  U712_12170 [AHA78375.1]
  U712_17845 [AHA79501.1]
GT5
  U712_15375 [AHA79013.1]
GT8
  U712_19395 [AHA79807.1]
GT26
  U712_17945 [AHA79520.1]
GT28
  U712_06975 [AHA77341.1]
  U712_08020 [AHA77549.1]
  U712_10595 [AHA78062.1]
GT35
  U712_15370 [AHA79012.1]
GT51
  U712_15685 [AHA79074.1]
  U712_05150 [AHA76978.1]
  U712_18900 [AHA79710.1]
  U712_10805 [AHA78104.1]
GT119
  U712_19230 [AHA79775.1]
  U712_08015 [AHA77548.1]
  U712_07820 [AHA77509.1]
GT122
  U712_17170 [AHA79368.1]
GTnc
  U712_03690 [AHA76686.1]
  U712_19080 [AHA79745.1]
  U712_03700 (fragment) [AHA76688.1]
PL1
  U712_09820 [AHA77907.1]
  U712_03835 [AHA76715.1]
PL3
  U712_17500 [AHA79432.1]
PL9
  U712_18315 [AHA79593.1]
PL11
  U712_03560 [AHA76661.1]
  U712_03565 [AHA76662.1]
PL26
  U712_03580 [AHA76665.1]
CE4
  U712_06265 [AHA77200.1]
  U712_08760 [AHA77697.1]
  U712_04915 [AHA76931.1]
  U712_00805 [AHA76115.1]
  U712_04045 [AHA76757.1]
CE7
  U712_01640 [AHA76282.1]
CE9
  U712_17530 [AHA79438.1]
CE12
  U712_03570 [AHA76663.1]
  U712_19785 [AHA79884.1]
  U712_03545 [AHA76658.1]
CE14
  U712_10885 [AHA78120.1]
CBM34+GH13
  U712_17330 [AHA79398.1]
CBM48+GH13
  U712_15390 [AHA79016.1]
CBM50
  U712_07205 [AHA77386.1]
  U712_06610 [AHA77268.1]
  U712_06675 [AHA77281.1]
  U712_06470 [AHA77241.1]
  U712_07210 [AHA77387.1]
  U712_12735 [AHA78488.1]
  U712_13715 [AHA78681.1]
  U712_11165 [AHA78176.1]
CBM50+CBM50
  U712_10120 [AHA77967.1]
CBM50+CBM50+CBM50
  U712_04795 [AHA76907.1]
CBM50+CBM50+CBM50+CBM50
  U712_10230 [AHA77989.1]
CBM50+CBM50+CBM50+CBM50+CBM50
  U712_04770 [AHA76902.1]
CBM50+CBM50+GH18
  U712_00085 [AHA75971.1]
  U712_02855 [AHA76522.1]
CBM63
  U712_09810 [AHA77905.1]
CBM68+CBM48+GH13
  U712_14865 [AHA78911.1]